# D-Amino acid metabolism - Staphylococcus hominis
KEGG pathway shom00470
Organism: Staphylococcus hominis (Prokaryotes > Bacteria > Bacilli > Staphylococcus)
The steps and any description are KEGG's general ones. This genome's genes are matched to them by orthology.
Class: Metabolism > Metabolism of other amino acids

[Reactions]
  D-Ornithine <=> 5-Amino-2-oxopentanoic acid. D-Ornithine + 2-Oxo acid <=> 5-Amino-2-oxopentanoic acid + D-Amino acid (R02459, EC 2.6.1.21). Catalysed by D-alanine transaminase: dat (EGX58_09355).
  D-Arginine <=> 5-Guanidino-2-oxopentanoate. D-Arginine + 2-Oxo acid <=> 5-Guanidino-2-oxopentanoate + D-Amino acid (R02924, EC 2.6.1.21). Catalysed by D-alanine transaminase: dat.
  L-Alanine <=> D-Alanine (R00401, EC 5.1.1.1). Catalysed by alanine racemase: alr (EGX58_08240), EGX58_10895.
  D-Alanine <=> Pyruvate. D-Alanine + 2-Oxoglutarate <=> Pyruvate + D-Glutamate (R01148, EC 2.6.1.21). Catalysed by D-alanine transaminase: dat.
  D-Alanine => D-Alanyl-D-alanine. ATP + 2 D-Alanine <=> ADP + Orthophosphate + D-Alanyl-D-alanine (R01150, EC 6.3.2.4). Catalysed by D-alanine-D-alanine ligase: EGX58_08205.
  D-Alanine <=> Pyruvate. D-Amino acid + Pyruvate <=> 2-Oxo acid + D-Alanine (R01344, EC 2.6.1.21). Catalysed by D-alanine transaminase: dat.
  D-Alanine => O-D-Alanyl-poly(ribitol phosphate). ATP + D-Alanine + Poly(ribitol phosphate) <=> AMP + Diphosphate + O-D-Alanyl-poly(ribitol phosphate) (R02718, EC 6.1.1.13). Catalysed by D-alanine--poly(phosphoribitol) ligase subunit 1: dltA (EGX58_02160); D-alanine--poly(phosphoribitol) ligase subunit 2: dltC (EGX58_02150).
  D-Glutamine => D-Glutamate. D-Glutamine + H2O <=> D-Glutamate + Ammonia (R01579, EC 3.5.1.2). Catalysed by phosphoribosylformylglycinamidine synthase subunit PurQ / glutaminase: purQ (EGX58_01350).
  D-Glutamate => UDP-N-acetylmuramoyl-L-alanyl-D-glutamate. ATP + UDP-N-acetylmuramoyl-L-alanine + D-Glutamate <=> ADP + Orthophosphate + UDP-N-acetylmuramoyl-L-alanyl-D-glutamate (R02783, EC 6.3.2.9). Catalysed by UDP-N-acetylmuramoylalanine--D-glutamate ligase: EGX58_00870.
  L-Glutamate <=> D-Glutamate (R00260, EC 5.1.1.3). Catalysed by glutamate racemase: racE (EGX58_00990).
  L-Ornithine <=> D-Ornithine (R00672, EC 5.1.1.12). Catalysed by ornithine racemase: EGX58_07750.
  D-Phenylalanine <=> Phenylpyruvate. D-Phenylalanine + 2-Oxoglutarate <=> Phenylpyruvate + D-Glutamate (R01582, EC 2.6.1.21). Catalysed by D-alanine transaminase: dat.
  meso-2,6-Diaminoheptanedioate => L-Lysine. meso-2,6-Diaminoheptanedioate <=> L-Lysine + CO2 (R00451, EC 4.1.1.20). Catalysed by diaminopimelate decarboxylase: lysA (EGX58_10890).
  D-Lysine => 6-Amino-2-oxohexanoate. D-Lysine + 2-Oxo acid <=> 6-Amino-2-oxohexanoate + D-Amino acid (R02851, EC 2.6.1.21). Catalysed by D-alanine transaminase: dat.
